A KEGG organism pathway
Organism: Myotis davidii (David's myotis) (Eukaryotes > Animals > Mammals > Chiroptera)
Derived from the reference map by orthology, which does not show that the pathway is active here.

[Interactions and regulation (reference wiring, genes placed by orthology)]
- NFS1 activates MPST/TST.
- MPST/TST activates MOCS3.
- NFS1 activates MOCS3.
- URM1 activates MOCS3.
- MOCS2 binds MOCS3.

[Genes]
- MPST (102752813): thiosulfate/3-mercaptopyruvate sulfurtransferase [K01011; EC 2.8.1.1, 2.8.1.2]
- TST (102753097): thiosulfate/3-mercaptopyruvate sulfurtransferase [K01011; EC 2.8.1.1, 2.8.1.2]
- MOCS2 (102751417): molybdopterin synthase catalytic subunit [K03635; EC 2.8.1.12]
- NFS1 (102758837): cysteine desulfurase [K04487; EC 2.8.1.7]
- MOCS3 (102770650): molybdenum cofactor synthesis 3 [K11996; EC 2.7.7.80, 2.8.1.11]
- URM1 (102774126): ubiquitin related modifier 1 [K12161]
- CTU2 (102759099): cytoplasmic tRNA 2-thiolation protein 2 [K14169]

This pathway is Sulfur relay system - Myotis davidii (David's myotis).
KEGG pathway myd04122
Class: Genetic Information Processing > Folding, sorting and degradation

Ubiquitin and ubiquitin-like proteins (Ubls) are signalling messengers that control many cellular functions, such as cell proliferation, apoptosis, and DNA repair. It is suggested that Ub-protein modification evolved from prokaryotic sulfurtransfer systems. Molybdenum cofactor (Moco) and thiamin are sulfur-containing cofactors whose biosynthesis includes a key sulfur transfer step that uses unique sulfur carrier proteins, MoaD and ThiS. Ubiquitin, MoaD, and ThiS are all structurally related proteins whose C-termini are activated through adenylation by homologous E1-like enzymes. s2T biosynthesis may share similar chemistry with Moco and thiamin synthesis. In Saccharomyces cerevisiae, Urm1 and Uba4 function as part of a ubl protein conjugation system, though they have sequence homology to bacterial sulfur-transfer enzymes and the ability to function in sulfur transfer.
